Organism: Homo sapiens
Evidence: text mining, prediction, high-throughput screens or automatic expansion of pathway diagrams; not curated as such by hand

Text-mined or predicted regulation:
1. Transcription factors without a cited paper, each regulates transcription of [this gene product]: CEBPA, CTCF, E2F4, ESR1, HNF4A, TFAP2C [PAZAR, DoRothEA confidence D]; GATA3 [HOCOMOCO, JASPAR, PAZAR, DoRothEA confidence C]

Target: ZNF221
Identifier: Q9UK13
Protein name: Zinc finger protein 221